MapMan bin: Photosynthesis > photophosphorylation > chlororespiration > NADH dehydrogenase-like (NDH) complex > assembly and maintenance > assembly factor (CRR3)
Species: Schrenkiella parvula
Database: MapMan bin assignment (PLAZA 5.0)
Identifier: 1.1.8.1.6.4
Parent bin: Photosynthesis > photophosphorylation > chlororespiration > NADH dehydrogenase-like (NDH) complex > assembly and maintenance

Genes assigned to this bin (1):
- Sp2g13030
